Organism: Mus musculus (translated from human by orthology)

Regulation collected from pathway and interaction resources:
1. Foxp3 (Forkhead box protein P3) regulates transcription of [this gene product] [HTRIdb; PMID 20554955]

Target: Gabre
Identifier: A2AMW3